Protein biosynthesis > ribosome biogenesis > rRNA biosynthesis > post-transcriptional rRNA modification > methylation > C/D small nucleolar ribonucleoprotein (snoRNP) rRNA methylation complex > snoRNP scaffold component Nop56
Physcomitrium patens, MapMan bin assignment (MapMan store resource 542)

Identifier: 17.1.1.2.1.5.2
Parent bin: Protein biosynthesis > ribosome biogenesis > rRNA biosynthesis > post-transcriptional rRNA modification > methylation > C/D small nucleolar ribonucleoprotein (snoRNP) rRNA methylation complex

Genes assigned to this bin (2):
- pp3c16_5220v3.1
- pp3c25_6350v3.1
